One subsystem of Path2Models BMID000000141562, a genome-scale metabolic model of Burkholderia sp. (strain CCGE1003): 31 reactions and 56 genes.
The model assigns no subsystems; reactions are grouped by the KEGG pathway of their KEGG reaction, so a group may be only a fragment of its pathway. Arrows are two-way because the pipeline did not curate directions.

- H2O + D-glyceraldehyde 3-phosphate + L-tryptophan zwitterion ⇌ L-serine + (1S,2R)-1-C-(indol-3-yl)glycerol 3-phosphate(2-) in the intracellular. L-serine hydro-lyase [adding 1-C-(indol-3-yl)glycerol 3-phosphate; L-tryptophan and glyceraldehyde-3-phosphate-forming] (EC 4.2.1.20), encoded by BC1003_4587 or BC1003_4589 or MetaCyc_GBXV_4664_MONOMER or MetaCyc_GBXV_4662_MONOMER. KEGG R02722.
- indole + D-glyceraldehyde 3-phosphate ⇌ (1S,2R)-1-C-(indol-3-yl)glycerol 3-phosphate(2-) in the intracellular. (1S,2R)-1-C-(indol-3-yl)glycerol 3-phosphate D-glyceraldehyde-3-phosphate-lyase (EC 4.1.2.8, 4.2.1.20), encoded by BC1003_4587 or MetaCyc_GBXV_4664_MONOMER or MetaCyc_GBXV_4662_MONOMER. KEGG R02340.
- H(+) + 1-(2-carboxylatophenylamino)-1-deoxy-D-ribulose 5-phosphate(3-) ⇌ CO(2) + H2O + (1S,2R)-1-C-(indol-3-yl)glycerol 3-phosphate(2-) in the intracellular. 1-(2-Carboxyphenylamino)-1-deoxy-D-ribulose-5-phosphate carboxy-lyase(cyclizing) (EC 4.1.1.48), encoded by BC1003_3085 or MetaCyc_GBXV_3143_MONOMER. KEGG R03508.
- H(+) + prephenate ⇌ CO(2) + H2O + keto-phenylpyruvate in the intracellular. prephenate hydro-lyase (decarboxylating; phenylpyruvate-forming) (EC 1.3.1.12, 4.2.1.51, 4.2.1.91), encoded by BC1003_3445 or BC1003_2605. KEGG R01373.
- H(+) + L-arogenate(1-) ⇌ CO(2) + H2O + L-phenylalanine in the intracellular. L-arogenate hydro-lyase (decarboxylating; L-phenylalanine-forming) (EC 4.2.1.51, 4.2.1.91), encoded by BC1003_3445 or BC1003_2605 or MetaCyc_GBXV_3514_MONOMER. KEGG R00691.
- prephenate + NAD(+) ⇌ NADH(2-) + CO(2) + 3-(4-hydroxyphenyl)pyruvate in the intracellular. Prephenate:NAD+ oxidoreductase(decarboxylating) (EC 1.3.1.12, 1.3.1.43, 1.3.1.52), encoded by BC1003_2603 or MetaCyc_GBXV_2646_MONOMER or MetaCyc_GBXV_2889_MONOMER. KEGG R01728.
- 2-oxoglutarate + L-tyrosine zwitterion ⇌ 3-(4-hydroxyphenyl)pyruvate + L-glutamate in the intracellular. L-tyrosine:2-oxoglutarate aminotransferase (EC 2.6.1.1, 2.6.1.5, 2.6.1.57, 2.6.1.9), encoded by BC1003_0308 or BC1003_2604 or BC1003_3159 or BC1003_2271 or BC1003_3749 or MetaCyc_GBXV_1540_MONOMER or MetaCyc_GBXV_2298_MONOMER. KEGG R00734.
- CO(2) + 3-(4-hydroxyphenyl)pyruvate + NADPH ⇌ NADP(+) + prephenate in the intracellular. Prephenate:NADP+ oxidoreductase(decarboxylating) (EC 1.3.1.13, 1.3.1.43), encoded by BC1003_2603 or MetaCyc_GBXV_2646_MONOMER or MetaCyc_GBXV_2889_MONOMER. KEGG R01730.
- H(+) + NADPH + 3-Dehydroshikimate ⇌ NADP(+) + shikimate in the intracellular. Shikimate:NADP+ 3-oxidoreductase (EC 1.1.1.25, 1.1.1.282), encoded by BC1003_2112 or BC1003_3005 or BC1003_5307 or BC1003_5976 or MetaCyc_GBXV_2138_MONOMER or MetaCyc_GBXV_3057_MONOMER or MetaCyc_GBXV_5382_MONOMER. KEGG R02413.
- H(+) + 3-phosphoshikimate + ADP ⇌ ATP + shikimate in the intracellular. ATP:shikimate 3-phosphotransferase (EC 2.7.1.71), encoded by BC1003_3196 or MetaCyc_GBXV_3255_MONOMER. KEGG R02412.
- 3-Dehydroshikimate + pyrroloquinoline quinol(3-) ⇌ pyrroloquinoline quinone + shikimate in the intracellular. Shikimate:pyrroloquinoline-quinone 3-oxidoreductase (EC 1.1.5.8, 1.1.99.25), encoded by BC1003_2112 or BC1003_3005 or BC1003_5307 or BC1003_5976. KEGG R02415.
- H(+) + NADH(2-) + 3-Dehydroshikimate ⇌ shikimate + NAD(+) in the intracellular. shikimate:NAD+ 3-oxidoreductase (EC 1.1.1.-, 1.1.1.25, 1.1.1.282), encoded by BC1003_2112 or BC1003_3005 or BC1003_5307 or BC1003_5976. KEGG R06847.
- H2O + NAD(+) + L-phenylalanine ⇌ H(+) + NADH(2-) + NH4(+) + keto-phenylpyruvate in the intracellular. L-phenylalanine:NAD+ oxidoreductase (deaminating) (EC 1.4.1.20, 1.4.1.9), encoded by BC1003_0308 or BC1003_2271 or BC1003_2604 or BC1003_3159 or BC1003_3749. KEGG R00688.
- H(+) + anthranilate + H2O + pyruvate ⇌ NH4(+) + chorismate(2-) in the intracellular. chorismate pyruvate-lyase (amino-accepting; anthranilate-forming) (EC 4.1.3.27), encoded by BC1003_3082 or BC1003_3083. KEGG R00985.
- chorismate(2-) + phosphate ⇌ 5-O-(1-carboxylatovinyl)-3-phosphonatoshikimate in the intracellular. 5-O-(1-Carboxyvinyl)-3-phosphoshikimate phosphate-lyase (chorismate-forming) (EC 4.2.3.5), encoded by BC1003_2393 or MetaCyc_GBXV_2428_MONOMER. KEGG R01714.
- 3-phosphoshikimate + phosphoenolpyruvate ⇌ 5-O-(1-carboxylatovinyl)-3-phosphonatoshikimate + phosphate in the intracellular. Phosphoenolpyruvate:3-phosphoshikimate 5-O-(1-carboxyvinyl)-transferase (EC 2.5.1.19), encoded by BC1003_2602 or MetaCyc_GBXV_2645_MONOMER. KEGG R03460.
- H(+) + anthranilate + pyruvate + L-glutamate ⇌ chorismate(2-) + L-glutamine zwitterion in the intracellular. Chorismate pyruvate-lyase (amino-accepting) (EC 4.1.3.27), encoded by BC1003_3082 or BC1003_3083 or MetaCyc_GBXV_1012_MONOMER or MetaCyc_GBXV_3140_MONOMER or MetaCyc_GBXV_3141_MONOMER. KEGG R00986.
- chorismate(2-) ⇌ prephenate in the intracellular. Chorismate pyruvatemutase (EC 5.4.99.5), encoded by BC1003_2605 or BC1003_2669 or MetaCyc_GBXV_2648_MONOMER or MetaCyc_GBXV_2714_MONOMER. KEGG R01715.
- oxaloacetate + L-arogenate(1-) ⇌ L-aspartate(1-) + prephenate in the intracellular. L-arogenate:2-oxoglutarate aminotransferase (EC 2.6.1.57, 2.6.1.78), encoded by BC1003_2271 or BC1003_3749. KEGG R01731.
- 2-oxoglutarate + L-arogenate(1-) ⇌ prephenate + L-glutamate in the intracellular. L-arogenate:2-oxoglutarate aminotransferase (EC 2.6.1.79), encoded by BC1003_2271 or BC1003_3749 or MetaCyc_GBXV_3850_MONOMER. KEGG R07276.
- 2-oxoglutarate + L-phenylalanine ⇌ keto-phenylpyruvate + L-glutamate in the intracellular. L-Phenylalanine:2-oxoglutarate aminotransferase (EC 2.6.1.1, 2.6.1.24, 2.6.1.42, 2.6.1.5, 2.6.1.57, 2.6.1.58, 2.6.1.60, 2.6.1.7, 2.6.1.9), encoded by BC1003_2271 or BC1003_3749 or BC1003_0308 or BC1003_2604 or BC1003_3159 or MetaCyc_GBXV_3818_MONOMER. KEGG R00694.
- H2O + dioxygen + L-phenylalanine ⇌ NH4(+) + keto-phenylpyruvate + hydrogen peroxide in the intracellular. L-Phenylalanine:oxygen oxidoreductase (deaminating) (EC 1.4.3.2), encoded by BC1003_0308 or BC1003_2271 or BC1003_2604 or BC1003_3159 or BC1003_3749. KEGG R00689.
- H(+) + H2O + dioxygen + L-tyrosine zwitterion ⇌ H(+) + NH4(+) + 3-(4-hydroxyphenyl)pyruvate + hydrogen peroxide in the intracellular. L-Tyrosine:oxygen oxidoreductase (deaminating) (EC 1.4.3.2), encoded by BC1003_0308 or BC1003_2271 or BC1003_2604 or BC1003_3159 or BC1003_3749. KEGG R00729.
- pyruvate + L-tyrosine zwitterion ⇌ 3-(4-hydroxyphenyl)pyruvate + L-alanine zwitterion in the intracellular. L-tyrosine:pyruvate aminotransferase (EC 2.6.1.58), encoded by BC1003_0308 or BC1003_2271 or BC1003_2604 or BC1003_3159 or BC1003_3749. KEGG R09254.
- pyruvate + L-phenylalanine ⇌ keto-phenylpyruvate + L-alanine zwitterion in the intracellular. L-phenylalanine:pyruvate aminotransferase (EC 2.6.1.58), encoded by BC1003_0308 or BC1003_2271 or BC1003_2604 or BC1003_3159 or BC1003_3749. KEGG R00692.
- H2O + L-tryptophan zwitterion ⇌ indole + L-serine in the intracellular. L-serine hydro-lyase (adding indole; L-tryptophan-forming) (EC 4.2.1.122, 4.2.1.20), encoded by BC1003_4589 or BC1003_4587 or MetaCyc_GBXV_4664_MONOMER or MetaCyc_GBXV_4662_MONOMER. KEGG R00674.
- H2O + D-erythrose 4-phosphate(2-) + phosphoenolpyruvate ⇌ 7-phospho-2-dehydro-3-deoxy-D-arabino-heptonate + phosphate in the intracellular. Phosphoenolpyruvate:D-erythrose-4-phosphate C-(1-carboxyvinyl)transferase (phosphate hydrolysing, 2-carboxy-2-oxoethyl-forming) (EC 2.5.1.54, 4.1.2.15), encoded by BC1003_0451 or BC1003_5377 or MetaCyc_GBXV_455_MONOMER or MetaCyc_GBXV_5452_MONOMER. KEGG R01826.
- (-)-3-dehydroquinate + phosphate ⇌ 7-phospho-2-dehydro-3-deoxy-D-arabino-heptonate in the intracellular. 2-Dehydro-3-deoxy-D-arabino-heptonate 7-phosphate phosphate-lyase (cyclyzing) (EC 4.2.3.4, 4.6.1.3), encoded by BC1003_3195 or MetaCyc_GBXV_3254_MONOMER. KEGG R03083.
- anthranilate + 5-phosphoribosyl diphosphate ⇌ diphosphate(3-) + N-(5-phosphonato-beta-D-ribosyl)anthranilate in the intracellular. N-(5-Phospho-D-ribosyl)anthranilate:pyrophosphate phosphoribosyl-transferase (EC 2.4.2.18), encoded by BC1003_3084 or MetaCyc_GBXV_3142_MONOMER. KEGG R01073.
- N-(5-phosphonato-beta-D-ribosyl)anthranilate ⇌ 1-(2-carboxylatophenylamino)-1-deoxy-D-ribulose 5-phosphate(3-) in the intracellular. N-(5-Phospho-beta-D-ribosyl)anthranilate ketol-isomerase (EC 5.3.1.24), encoded by BC1003_4590 or MetaCyc_GBXV_4665_MONOMER. KEGG R03509.
- H2O + 3-Dehydroshikimate ⇌ (-)-3-dehydroquinate in the intracellular. 3-Dehydroquinate hydro-lyase (EC 4.2.1.10), encoded by BC1003_3011 or BC1003_5306 or MetaCyc_GBXV_3063_MONOMER or MetaCyc_GBXV_5381_MONOMER. KEGG R03084.

Subsystem: Phenylalanine, tyrosine and tryptophan biosynthesis